L-tryptophan biosynthesis in Brevibacillus nitrificans

Class: Amino-acid biosynthesis. Proteins placed by automatic annotation (unreviewed entries).

Sub-pathway: L-tryptophan from chorismate
Step 1 of 5: anthranilate synthase (EC 4.1.3.27). Genes: trpE (EDM59_07770, A0A3M8DN95)
  chorismate + L-glutamine = anthranilate + pyruvate + L-glutamate + H(+) [RHEA:21732]
Step 2 of 5: anthranilate phosphoribosyltransferase (EC 2.4.2.18). Genes: trpD (EDM59_07765, A0A3M8DLL1)
  N-(5-phospho-beta-D-ribosyl)anthranilate + diphosphate = 5-phospho-alpha-D-ribose 1-diphosphate + anthranilate [RHEA:11768]
Step 3 of 5: phosphoribosylanthranilate isomerase (EC 5.3.1.24). Genes: trpF (EDM59_07755, A0A3M8DLP8)
  N-(5-phospho-beta-D-ribosyl)anthranilate = 1-(2-carboxyphenylamino)-1-deoxy-D-ribulose 5-phosphate [RHEA:21540]
Step 4 of 5: indole-3-glycerol-phosphate synthase (EC 4.1.1.48). Genes: trpC (EDM59_07760, A0A3M8DN31)
  1-(2-carboxyphenylamino)-1-deoxy-D-ribulose 5-phosphate + H(+) = (1S,2R)-1-C-(indol-3-yl)glycerol 3-phosphate + CO2 + H2O [RHEA:23476]
Step 5 of 5: tryptophan synthase (EC 4.2.1.20). Genes: trpA (EDM59_07745, A0A3M8DLP7), trpB (EDM59_07750, A0A3M8DPP9)
  (1S,2R)-1-C-(indol-3-yl)glycerol 3-phosphate + L-serine = D-glyceraldehyde 3-phosphate + L-tryptophan + H2O [RHEA:10532]
